# Riboflavin metabolism - Planctomyces sp. SH-PL62
KEGG pathway plh00740
Organism: Planctomyces sp. SH-PL62 (Prokaryotes > Bacteria > Planctomycetota > Planctomyces)
Genes are placed on KEGG's reference pathway by orthology. The organism may not use every step.
Class: Metabolism > Metabolism of cofactors and vitamins

Riboflavin biosynthesis, plants and bacteria, GTP => riboflavin/FMN/FAD (module M00125, partly present):
(1) GTP => 2,5-Diamino-6-(5-phospho-D-ribosylamino)pyrimidin-4(3H)-one. GTP + 4 H2O <=> Formate + 2,5-Diamino-6-(5-phospho-D-ribosylamino)pyrimidin-4(3H)-one + 2 Orthophosphate (R00425, EC 3.5.4.25). Catalysed by 3,4-dihydroxy 2-butanone 4-phosphate synthase / GTP cyclohydrolase II: ribBA (VT85_24385).
(2) 2,5-Diamino-6-(5-phospho-D-ribosylamino)pyrimidin-4(3H)-one => 5-Amino-6-(5'-phosphoribosylamino)uracil. 2,5-Diamino-6-(5-phospho-D-ribosylamino)pyrimidin-4(3H)-one + H2O <=> 5-Amino-6-(5'-phosphoribosylamino)uracil + Ammonia (R03459, EC 3.5.4.26). Catalysed by diaminohydroxyphosphoribosylaminopyrimidine deaminase / 5-amino-6-(5-phosphoribosylamino)uracil reductase: ribD (VT85_18985).
(3) 5-Amino-6-(5'-phosphoribosylamino)uracil => 5-Amino-6-(5'-phospho-D-ribitylamino)uracil. 5-Amino-6-(5'-phospho-D-ribitylamino)uracil + NADP+ <=> 5-Amino-6-(5'-phosphoribosylamino)uracil + NADPH + H+ (R03458, EC 1.1.1.193). Catalysed by diaminohydroxyphosphoribosylaminopyrimidine deaminase / 5-amino-6-(5-phosphoribosylamino)uracil reductase: ribD.
(4) 5-Amino-6-(5'-phospho-D-ribitylamino)uracil => 5-Amino-6-(1-D-ribitylamino)uracil. Reaction R07280. No gene is listed for this step.
(5) New starting compound: D-Ribulose 5-phosphate => L-3,4-Dihydroxybutan-2-one 4-phosphate. D-Ribulose 5-phosphate <=> L-3,4-Dihydroxybutan-2-one 4-phosphate + Formate (R07281, EC 4.1.99.12). Catalysed by 3,4-dihydroxy 2-butanone 4-phosphate synthase / GTP cyclohydrolase II: ribBA.
(6) 5-Amino-6-(1-D-ribitylamino)uracil + L-3,4-Dihydroxybutan-2-one 4-phosphate => 6,7-Dimethyl-8-(D-ribityl)lumazine. 5-Amino-6-(1-D-ribitylamino)uracil + L-3,4-Dihydroxybutan-2-one 4-phosphate <=> 6,7-Dimethyl-8-(D-ribityl)lumazine + 2 H2O + Orthophosphate (R04457, EC 2.5.1.78). Catalysed by 6,7-dimethyl-8-ribityllumazine synthase: ribH (VT85_17915).
(7) 6,7-Dimethyl-8-(D-ribityl)lumazine => Riboflavin. 2 6,7-Dimethyl-8-(D-ribityl)lumazine <=> Riboflavin + 5-Amino-6-(1-D-ribitylamino)uracil (R00066, EC 2.5.1.9). Catalysed by riboflavin synthase: ribE (VT85_24925).
(8) Riboflavin => FMN. ATP + Riboflavin <=> ADP + FMN (R00549, EC 2.7.1.26). Catalysed by riboflavin kinase / FMN adenylyltransferase: ribF (VT85_04380).
(9) FMN => FAD. ATP + FMN <=> Diphosphate + FAD (R00161, EC 2.7.7.2). Catalysed by riboflavin kinase / FMN adenylyltransferase: ribF.

Further reactions:
Dimethylallyl phosphate + Reduced FMN => Prenylated FMNH2. Dimethylallyl phosphate + Reduced FMN <=> Prenylated FMNH2 + Orthophosphate (R11225, EC 2.5.1.129). Catalysed by flavin prenyltransferase: ubiX (VT85_04470).
Dimethylallyl diphosphate => Dimethylallyl phosphate. Dimethylallyl diphosphate + H2O <=> Dimethylallyl phosphate + Orthophosphate (R12896, EC 3.6.1.-). Catalysed by ADP-ribose diphosphatase: nudF_2 (VT85_05870), nudF_3 (VT85_13360), nudF_4 (VT85_19140).
